EMBL GEMs Williamsia herbipolensis ARP1: genome-scale metabolic model of Williamsia herbipolensis ARP1
Built automatically with CarveMe from the RefSeq genome (Machado et al. 2018, PMID 30192979).

The model has 1441 reactions, 1045 metabolites and 848 genes. Metabolites by compartment: cytosol 787, extracellular space 136, periplasm 122.
The model file names no subsystems; reactions are grouped by the subsystem or pathway that their identifiers have in BiGG, VMH, KEGG or MetaCyc, so a group may be only a fragment of its pathway.

Subsystems (reactions, genes):
- Exchange and demand reactions: 135, 0
- Cofactor and Prosthetic Group Biosynthesis: 120, 115
- Transport, Inner Membrane: 107, 51
- Cell Envelope Biosynthesis: 103, 43
- Nucleotide Salvage Pathway: 92, 65
- Transport: 88, 72
- Alternate Carbon Metabolism: 79, 68
- Glycerophospholipid metabolism: 70, 22
- Membrane Lipid Metabolism: 50, 33
- Inorganic Ion Transport and Metabolism: 35, 20
- Transport, Outer Membrane Porin: 33, 0
- Transport, extracellular: 29, 21
- Arginine and proline metabolism: 24, 25
- Glycolysis / Gluconeogenesis: 24, 33
- Purine and Pyrimidine Biosynthesis: 22, 23
- Tyrosine, Tryptophan, and Phenylalanine Metabolism: 20, 22
- Oxidative Phosphorylation: 18, 34
- Methionine Metabolism: 17, 13
- Valine, leucine, and isoleucine metabolism: 14, 15
- Citric Acid Cycle: 14, 19
- Reactions with no subsystem: 14, 11
- Threonine and Lysine Metabolism: 14, 17
- Folate Metabolism: 14, 11
- Pyruvate metabolism: 12, 16
- Nitrogen metabolism: 12, 15
- Fatty Acid Metabolism: 12, 8
- Histidine metabolism: 11, 13
- Redox Metabolism: 9, 12
- Membrane Metabolism: 9, 2
- Pentose phosphate pathway: 9, 11
- Glycine and Serine Metabolism: 8, 8
- Cysteine Metabolism: 7, 17
- Carbohydrates and related molecules: 7, 3
- Phosphate and sulfur: 7, 1
- Vitamins and Cofactor Biosynthesis: 6, 4
- Alanine and Aspartate Metabolism: 6, 9
- Sulfur metabolism: 6, 4
- Lysine metabolism: 6, 5
- Anaplerotic Reactions: 6, 7
- Lipids: 5, 6
- Amino Acid Metabolism: 5, 6
- Methylglyoxal Metabolism: 5, 9
- Fatty acid activation: 5, 7
- Glutamate metabolism: 5, 6
- Murein Recycling: 4, 3
- Aromatic Compound degradation: 4, 2
- Putative Transporters: 4, 2
- Polyprenyl Metabolism: 4, 1
- Valine, leucine and isoleucine degradation: 4, 3
- Lipopolysaccharide Biosynthesis / Recycling: 4, 0
- Tyrosine metabolism: 3, 2
- Fatty Acid Degradation: 3, 9
- Nucleotide Metabolism: 3, 3
- TCA cycle: 3, 4
- Glycerolipid metabolism: 3, 5
- Other Amino Acid Metabolism: 3, 6
- Transport, Outer Membrane: 3, 0
- Starch and sucrose metabolism: 3, 2
- 4 hydroxyphenylacetate catabolism: 3, 1
- Pyrimidine metabolism: 3, 2
- Membrane bioenergetics: 3, 2
- Galactose metabolism: 3, 0
- Glycine, serine, alanine, and threonine metabolism: 3, 2
- Mannan Metabolism: 3, 1
- Murein Biosynthesis: 3, 3
- Aromatic Acid Breakdown: 2, 1
- Propanoate metabolism: 2, 11
- Nucleotides and nucleic acids: 2, 4
- Purine synthesis: 2, 1
- Glycine, serine and threonine metabolism: 2, 2
- Butanoate metabolism: 2, 5
- Purine metabolism: 2, 1
- Secondary transporters: 2, 0
- Riboflavin metabolism: 2, 2
- Photosynthesis: 2, 1
- Central Metabolism: 2, 2
- Glucan Metabolism: 2, 1
- Glyoxylate and dicarboxylate metabolism: 2, 5
- Glyoxylate Metabolism: 2, 2
- Channel-type facilitator: 2, 5
- Fructose and mannose metabolism: 2, 2
- Sugar Metabolism: 2, 2
- Energy Metabolism: 2, 2
- Biomass and maintenance functions: 2, 3
- Gluconeogenesis: 2, 2
- Respiration: 2, 2
- Cofactor Metabolism: 2, 2
- Xylan Metabolism: 2, 1
- Benzoate degradation: 1, 1
- Urea cycle and metabolism of amino groups: 1, 1
- Aminosugars metabolism: 1, 1
- Carbohydrate Metabolism: 1, 0
- Transport of unknown mechanism: 1, 0
- Thiamine metabolism: 1, 1
- IMP Biosynthesis: 1, 3
- Ubiquinone Biosynthesis: 1, 1
- Alternate Carbon and Nitrogen source, Amines and Polyamines Metabolism: 1, 1
- Cellulose Metabolism: 1, 0
- Folate biosynthesis: 1, 0
- UTP/CTP de novo Synthesis: 1, 1
- Fatty acid synthesis: 1, 0
- Methane metabolism: 1, 2
- One carbon pool by folate: 1, 1
- Glutathione metabolism: 1, 2
- Respiratory chain: 1, 1
- Laminarine Metabolism: 1, 1
- Inositol phosphate metabolism: 1, 1
- 1 2 Propanediol Catabolism: 1, 1
- Inositol Metabolism: 1, 1
- Nicotinate and nicotinamide metabolism: 1, 1
- Other: 1, 0
- NAD Metabolism: 1, 0
- Photorespiration/Glyoxylate Degredation: 1, 0
- CoA Biosynthesis: 1, 1
- Pyridoxine Metabolism: 1, 1
- Nucleotides: 1, 2
- Oxidoreduction of electron transfer metabolites: 1, 1
- Cofactor and Prosthetic Group Metabolism: 1, 5
- Tryptophan metabolism: 1, 3
- UREA CYCLE: 1, 3

Biomass reaction Biomass reaction: 0.000215957 10-Formyltetrahydrofolate + 0.497466 L-Alanine + 0.000215957 S-Adenosyl-L-methionine + 0.286451 L-Arginine + 0.233442 L-Asparagine + 0.233442 L-Aspartate + 52.4155 ATP + 0.00504062 Calcium + 0.00504062 Chloride + 0.000557809 Coenzyme A + 9.68419e-05 Co2+ + 0.129292 CTP + 0.000686609 Cu2+ + 0.0886878 L-Cysteine + 0.0253397 DATP + 0.0261638 DCTP + 0.0261638 DGTP + 0.0253397 DTTP + 0.000215957 Flavin adenine dinucleotide oxidized + 0.00650293 Fe2+ + 0.00756142 Fe3+ + 0.254849 L-Glutamine + 0.254849 L-Glutamate + 0.59329 Glycine + 0.208303 GTP + 47.0666 H2O + 0.0917461 L-Histidine + 0.281354 L-Isoleucine + 0.189029 Potassium + 0.436303 L-Leucine + 0.332324 L-Lysine + 0.148832 L-Methionine + 0.00840103 Magnesium + 0.000215957 5,10-Methylenetetrahydrofolate + 0.000669178 Mn2+ + 9.68419e-05 Menaquinol 8 + 0.00177318 Nicotinamide adenine dinucleotide + 0.000432883 Nicotinamide adenine dinucleotide phosphate + 0.179414 L-Phenylalanine + 0.214074 L-Proline + 0.000215957 Pyridoxal 5'-phosphate + 0.000215957 Riboflavin + 0.208977 L-Serine + 0.004201 Sulfate + 0.000215957 5,6,7,8-Tetrahydrofolate + 0.000215957 Thiamine diphosphate + 0.245675 L-Threonine + 0.0550478 L-Tryptophan + 0.133541 L-Tyrosine + 0.0968419 Undecaprenyl-diphospho-N-acetylmuramoyl-(N-acetylglucosamine)-L-ala-D-glu-meso-2,6-diaminopimeloyl-D-ala-D-ala + 0.139553 UTP + 0.409798 L-Valine + 0.000330231 Zinc => 52.2462 ADP + 52.2462 H+ + 52.242 Phosphate + 0.749462 Diphosphate